# Phytohormone action > strigolactone > biosynthesis > monooxygenase (MAX1)

Organism: Helianthus annuus
Source: MapMan bin assignment (PLAZA 5.0)

Genes assigned to this bin (1):
- HanXRQChr07g0207181

Identifier: 11.9.1.4
Parent bin: Phytohormone action > strigolactone > biosynthesis
